Pathway: Phenylalanine, tyrosine and tryptophan biosynthesis - Pseudomonas benzopyrenica
KEGG pathway pben00400
Organism: Pseudomonas benzopyrenica (Prokaryotes > Bacteria > other Gammaproteobacteria > Pseudomonas)
Genes are placed on KEGG's reference pathway by orthology. The organism may not use every step.
Only part of this genome's gene assignments is listed here.
Class: Metabolism > Amino acid metabolism

[Shikimate pathway, phosphoenolpyruvate + erythrose-4P => chorismate (module M00022, complete in this genome)]
1. Phosphoenolpyruvate + D-Erythrose 4-phosphate => 2-Dehydro-3-deoxy-D-arabino-heptonate 7-phosphate. Reaction R01826.
2. 2-Dehydro-3-deoxy-D-arabino-heptonate 7-phosphate => 3-Dehydroquinate. 2-Dehydro-3-deoxy-D-arabino-heptonate 7-phosphate <=> 3-Dehydroquinate + Orthophosphate (R03083, EC 4.2.3.4). Catalysed by 3-dehydroquinate synthase: aroB (V6W80_03140).
3. 3-Dehydroquinate <=> 3-Dehydroshikimate. 3-Dehydroquinate <=> 3-Dehydroshikimate + H2O (R03084, EC 4.2.1.10). Catalysed by 3-dehydroquinate dehydratase II: aroQ (V6W80_02935), aroQ (V6W80_14710), aroQ (V6W80_21185).
4. 3-Dehydroshikimate <=> Shikimate. Shikimate + NADP+ <=> 3-Dehydroshikimate + NADPH + H+ (R02413, EC 1.1.1.25). Catalysed by shikimate dehydrogenase: aroE (V6W80_00125), aroE (V6W80_14715).
5. Shikimate => Shikimate 3-phosphate. ATP + Shikimate <=> ADP + Shikimate 3-phosphate (R02412, EC 2.7.1.71). Catalysed by shikimate kinase: aroK (V6W80_03135).
6. Shikimate 3-phosphate <=> 5-O-(1-Carboxyvinyl)-3-phosphoshikimate. Phosphoenolpyruvate + Shikimate 3-phosphate <=> Orthophosphate + 5-O-(1-Carboxyvinyl)-3-phosphoshikimate (R03460, EC 2.5.1.19). Catalysed by 3-phosphoshikimate 1-carboxyvinyltransferase: aroA (V6W80_10910).
7. 5-O-(1-Carboxyvinyl)-3-phosphoshikimate => Chorismate. 5-O-(1-Carboxyvinyl)-3-phosphoshikimate <=> Chorismate + Orthophosphate (R01714, EC 4.2.3.5). Catalysed by chorismate synthase: aroC (V6W80_14605).

[Tryptophan biosynthesis, chorismate => tryptophan (module M00023, complete in this genome)]
1. Chorismate => Anthranilate. Chorismate + Ammonia <=> Anthranilate + Pyruvate + H2O (R00985, EC 4.1.3.27). Catalysed by anthranilate synthase component I: trpE (V6W80_01910). Alternatively: Chorismate + L-Glutamine <=> Anthranilate + Pyruvate + L-Glutamate (R00986, EC 4.1.3.27). Catalysed by anthranilate synthase component I: trpE.
2. Anthranilate <=> N-(5-Phospho-D-ribosyl)anthranilate. Reaction R01073.
3. N-(5-Phospho-D-ribosyl)anthranilate <=> 1-(2-Carboxyphenylamino)-1-deoxy-D-ribulose 5-phosphate. Reaction R03509.
4. 1-(2-Carboxyphenylamino)-1-deoxy-D-ribulose 5-phosphate <=> Indoleglycerol phosphate. 1-(2-Carboxyphenylamino)-1-deoxy-D-ribulose 5-phosphate <=> Indoleglycerol phosphate + CO2 + H2O (R03508, EC 4.1.1.48). Catalysed by indole-3-glycerol phosphate synthase: trpC (V6W80_01925).
5. Indoleglycerol phosphate <=> L-Tryptophan. L-Serine + Indoleglycerol phosphate <=> L-Tryptophan + D-Glyceraldehyde 3-phosphate + H2O (R02722, EC 4.2.1.20). Catalysed by tryptophan synthase alpha chain: trpA (V6W80_00225).

[Phenylalanine biosynthesis, chorismate => phenylpyruvate => phenylalanine (module M00024, complete in this genome)]
1. Chorismate <=> Prephenate (R01715, EC 5.4.99.5). Catalysed by chorismate mutase / prephenate dehydratase: pheA (V6W80_16320).
2. Prephenate => Phenylpyruvate. Prephenate <=> Phenylpyruvate + H2O + CO2 (R01373, EC 4.2.1.51). Catalysed by chorismate mutase / prephenate dehydratase: pheA.
3. Phenylpyruvate <=> L-Phenylalanine. L-Phenylalanine + 2-Oxoglutarate <=> Phenylpyruvate + L-Glutamate (R00694, EC 2.6.1.57, 2.6.1.9). Catalysed by histidinol-phosphate aminotransferase: hisC (V6W80_06130), hisC (V6W80_15975); aromatic-amino-acid transaminase: V6W80_13580.

[Further reactions]
3-(4-Hydroxyphenyl)pyruvate <=> L-Tyrosine. L-Tyrosine + 2-Oxoglutarate <=> 3-(4-Hydroxyphenyl)pyruvate + L-Glutamate (R00734, EC 2.6.1.57, 2.6.1.9). Catalysed by histidinol-phosphate aminotransferase: hisC; aromatic-amino-acid transaminase: V6W80_13580.
Prephenate => L-Arogenate. Oxaloacetate + L-Arogenate <=> L-Aspartate + Prephenate (R01731, EC 2.6.1.57). Catalysed by aromatic-amino-acid transaminase: V6W80_13580.
L-Arogenate => L-Phenylalanine. L-Arogenate <=> L-Phenylalanine + H2O + CO2 (R00691, EC 4.2.1.51). Catalysed by chorismate mutase / prephenate dehydratase: pheA.
3-Dehydroshikimate => 3,4-Dihydroxybenzoate. 3-Dehydroshikimate <=> 3,4-Dihydroxybenzoate + H2O (R01627, EC 4.2.1.118). Catalysed by 3-dehydroshikimate dehydratase: quiC (V6W80_20415).
Indoleglycerol phosphate <=> Indole. Indoleglycerol phosphate <=> Indole + D-Glyceraldehyde 3-phosphate (R02340, EC 4.2.1.20). Catalysed by tryptophan synthase alpha chain: trpA.
Indole => L-Tryptophan. L-Serine + Indole <=> L-Tryptophan + H2O (R00674, EC 4.2.1.20). Catalysed by tryptophan synthase alpha chain: trpA.

[Modules complete in this genome]
Shikimate pathway, phosphoenolpyruvate + erythrose-4P => chorismate (M00022)
Tryptophan biosynthesis, chorismate => tryptophan (M00023)
Phenylalanine biosynthesis, chorismate => phenylpyruvate => phenylalanine (M00024)
